# Lysine biosynthesis - Sphaerotilus sulfidivorans
KEGG pathway snn00300
Organism: Sphaerotilus sulfidivorans (Prokaryotes > Bacteria > Betaproteobacteria > Sphaerotilus)
Derived from the reference map by orthology, which does not show that the pathway is active here.
Class: Metabolism > Amino acid metabolism

## Lysine biosynthesis, succinyl-DAP pathway, aspartate => lysine (module M00016, complete in this genome)
1) L-Aspartate => 4-Phospho-L-aspartate. ATP + L-Aspartate <=> ADP + 4-Phospho-L-aspartate (R00480, EC 2.7.2.4). Catalysed by aspartate kinase: EWH46_05835.
2) 4-Phospho-L-aspartate => L-Aspartate 4-semialdehyde. L-Aspartate 4-semialdehyde + Orthophosphate + NADP+ <=> 4-Phospho-L-aspartate + NADPH + H+ (R02291, EC 1.2.1.11). Catalysed by aspartate-semialdehyde dehydrogenase: asd (EWH46_05870).
3) L-Aspartate 4-semialdehyde => (2S,4S)-4-Hydroxy-2,3,4,5-tetrahydrodipicolinate. L-Aspartate 4-semialdehyde + Pyruvate <=> (2S,4S)-4-Hydroxy-2,3,4,5-tetrahydrodipicolinate + H2O (R10147, EC 4.3.3.7). Catalysed by 4-hydroxy-tetrahydrodipicolinate synthase: EWH46_07865, EWH46_17535.
4) (2S,4S)-4-Hydroxy-2,3,4,5-tetrahydrodipicolinate => 2,3,4,5-Tetrahydrodipicolinate. 2,3,4,5-Tetrahydrodipicolinate + NAD+ + H2O <=> (2S,4S)-4-Hydroxy-2,3,4,5-tetrahydrodipicolinate + NADH + H+ (R04198, EC 1.17.1.8). Catalysed by 4-hydroxy-tetrahydrodipicolinate reductase: EWH46_16355. Alternatively: 2,3,4,5-Tetrahydrodipicolinate + NADP+ + H2O <=> (2S,4S)-4-Hydroxy-2,3,4,5-tetrahydrodipicolinate + NADPH + H+ (R04199, EC 1.17.1.8). Catalysed by 4-hydroxy-tetrahydrodipicolinate reductase: EWH46_16355.
5) 2,3,4,5-Tetrahydrodipicolinate => N-Succinyl-2-L-amino-6-oxoheptanedioate. Succinyl-CoA + 2,3,4,5-Tetrahydrodipicolinate + H2O <=> CoA + N-Succinyl-2-L-amino-6-oxoheptanedioate (R04365, EC 2.3.1.117). Catalysed by 2,3,4,5-tetrahydropyridine-2,6-dicarboxylate N-succinyltransferase: dapD (EWH46_10195).
6) N-Succinyl-2-L-amino-6-oxoheptanedioate <=> N-Succinyl-LL-2,6-diaminoheptanedioate. N-Succinyl-LL-2,6-diaminoheptanedioate + 2-Oxoglutarate <=> N-Succinyl-2-L-amino-6-oxoheptanedioate + L-Glutamate (R04475, EC 2.6.1.17). Catalysed by acetylornithine/N-succinyldiaminopimelate aminotransferase: EWH46_12985; N-succinyldiaminopimelate aminotransferase: EWH46_10190.
7) N-Succinyl-LL-2,6-diaminoheptanedioate => LL-2,6-Diaminoheptanedioate. N-Succinyl-LL-2,6-diaminoheptanedioate + H2O <=> Succinate + LL-2,6-Diaminoheptanedioate (R02734, EC 3.5.1.18). Catalysed by succinyl-diaminopimelate desuccinylase: EWH46_10205, EWH46_09820.
8) LL-2,6-Diaminoheptanedioate <=> meso-2,6-Diaminoheptanedioate (R02735, EC 5.1.1.7). Catalysed by diaminopimelate epimerase: EWH46_17310.
9) meso-2,6-Diaminoheptanedioate => L-Lysine. meso-2,6-Diaminoheptanedioate <=> L-Lysine + CO2 (R00451, EC 4.1.1.20). Catalysed by diaminopimelate decarboxylase: EWH46_14380.

## Further reactions
2-Oxoadipate <=> L-2-Aminoadipate. L-2-Aminoadipate + 2-Oxoglutarate <=> 2-Oxoadipate + L-Glutamate (R01939, EC 2.6.1.39). Catalysed by 2-aminoadipate transaminase: EWH46_02160.
meso-2,6-Diaminoheptanedioate => UDP-N-acetylmuramoyl-L-alanyl-gamma-D-glutamyl-meso-2,6-diaminopimelate. ATP + UDP-N-acetylmuramoyl-L-alanyl-D-glutamate + meso-2,6-Diaminoheptanedioate <=> ADP + Orthophosphate + UDP-N-acetylmuramoyl-L-alanyl-gamma-D-glutamyl-meso-2,6-diaminopimelate (R02788, EC 6.3.2.13). Catalysed by MurE/MurF fusion protein: EWH46_14755.
UDP-N-acetylmuramoyl-L-alanyl-gamma-D-glutamyl-meso-2,6-diaminopimelate => UDP-N-acetylmuramoyl-L-alanyl-D-glutamyl-6-carboxy-L-lysyl-D-alanyl-D-alanine. ATP + UDP-N-acetylmuramoyl-L-alanyl-gamma-D-glutamyl-meso-2,6-diaminopimelate + D-Alanyl-D-alanine <=> ADP + Orthophosphate + UDP-N-acetylmuramoyl-L-alanyl-D-glutamyl-6-carboxy-L-lysyl-D-alanyl-D-alanine (R04617, EC 6.3.2.10). Catalysed by UDP-N-acetylmuramoyl-tripeptide--D-alanyl-D-alanine ligase: murF (EWH46_14750); MurE/MurF fusion protein: EWH46_14755.
L-Homoserine <=> L-Aspartate 4-semialdehyde. L-Homoserine + NAD+ <=> L-Aspartate 4-semialdehyde + NADH + H+ (R01773, EC 1.1.1.3). Catalysed by homoserine dehydrogenase: EWH46_07790.
L-Homoserine <=> L-Aspartate 4-semialdehyde. L-Homoserine + NADP+ <=> L-Aspartate 4-semialdehyde + NADPH + H+ (R01775, EC 1.1.1.3). Catalysed by homoserine dehydrogenase: EWH46_07790.

## Modules complete in this genome
Lysine biosynthesis, succinyl-DAP pathway, aspartate => lysine (M00016)
